Organism: Vibrio agarilyticus. Proteins placed by automatic annotation (unreviewed entries).

Member: anhydro-N-acetylmuramic acid kinase (EC 2.7.1.170). Genes: anmK (HGP28_04880, A0A7X8TP61)
  1,6-anhydro-N-acetyl-beta-muramate + ATP + H2O = N-acetyl-D-muramate 6-phosphate + ADP + H(+) [RHEA:24952]
Member: N-acetylmuramic acid 6-phosphate etherase (EC 4.2.1.126). Genes: murQ (HGP28_04885, A0A7X8TNY2)
  N-acetyl-D-muramate 6-phosphate + H2O = N-acetyl-D-glucosamine 6-phosphate + (R)-lactate [RHEA:26410]

Pathway: 1,6-anhydro-N-acetylmuramate degradation (amino-sugar metabolism) in Vibrio agarilyticus.
